# Biosynthesis of unsaturated fatty acids - Spongiibacter taiwanensis
KEGG pathway staw01040
Organism: Spongiibacter taiwanensis (Prokaryotes > Bacteria > other Gammaproteobacteria > Spongiibacter)
Genes are placed on KEGG's reference pathway by orthology. The organism may not use every step.
Only part of this genome's gene assignments is listed here.
Class: Metabolism > Lipid metabolism

Reactions:
- Palmitoyl-CoA => Hexadecanoic acid. Palmitoyl-CoA + H2O <=> CoA + Hexadecanoic acid (R01274, EC 3.1.2.2, 3.1.2.-). Catalysed by acyl-CoA thioesterase I: NCG89_16615.
- Stearoyl-CoA => Oleoyl-CoA. Stearoyl-CoA + 2 Ferrocytochrome b5 + Oxygen + 2 H+ <=> Oleoyl-CoA + 2 Ferricytochrome b5 + 2 H2O (R02222, EC 1.14.19.1). Catalysed by stearoyl-CoA desaturase (Delta-9 desaturase): NCG89_05030.
- Palmitoyl-CoA => Palmitoleoyl-CoA. Palmitoyl-CoA + 2 Ferrocytochrome b5 + Oxygen + 2 H+ <=> Palmitoleoyl-CoA + 2 Ferricytochrome b5 + 2 H2O (R12173, EC 1.14.19.1). Catalysed by stearoyl-CoA desaturase (Delta-9 desaturase): NCG89_05030.
